7,8-dihydroneopterin triphosphate biosynthesis in Aquiflexum balticum DSM 16537

Class: Cofactor biosynthesis. Proteins placed by automatic annotation (unreviewed entries).

Sub-pathway: 7,8-dihydroneopterin triphosphate from GTP
Step 1 of 1: GTP cyclohydrolase I (EC 3.5.4.16). Genes: folE (SAMN00777080_1826, A0A1W2H2W5)
  GTP + H2O = 7,8-dihydroneopterin 3'-triphosphate + formate + H(+) [RHEA:17473]
